Target: Spring1
Organism: Mus musculus (translated from human by orthology)
Identifier: Q8BTG6
Protein name: SREBP regulating gene protein

Regulation collected from pathway and interaction resources:
- Foxp3 (Forkhead box protein P3) regulates transcription of Spring1 [HTRIdb; PMID 20554955]